Organism: Mucilaginibacter limnophilus. Proteins placed by automatic annotation (unreviewed entries).

Member: cysteine desulfurase (EC 2.8.1.7). Genes: iscS (EOD41_11210, A0A437MSC2)
  (sulfur carrier)-H + L-cysteine = (sulfur carrier)-SH + L-alanine [RHEA:43892]

Pathway: iron-sulfur cluster biosynthesis (cofactor biosynthesis) in Mucilaginibacter limnophilus.
